Organism: Pteruthius melanotis. Proteins placed by automatic annotation (unreviewed entries).

Member: heparosan-N-sulfate-glucuronate 5-epimerase (EC 5.1.3.17). Genes: Glce (PTEMEL_R00103, A0A852MKR8)
  [heparosan-N-sulfate](n) = [heparan-N-sulfate](n) [RHEA:20197]
Member: [heparan sulfate]-glucosamine N-sulfotransferase (EC 2.8.2.8). Genes: Ndst1 (PTEMEL_R10679, A0A852MKN7)
  alpha-D-glucosaminyl-[heparan sulfate](n) + 3'-phosphoadenylyl sulfate = N-sulfo-alpha-D-glucosaminyl-[heparan sulfate](n) + adenosine 3',5'-bisphosphate + 2 H(+) [RHEA:21980]
Other members. Genes: Ndst4 (PTEMEL_R10781, A0A852MR01), Ndst2 (PTEMEL_R05530, A0A852MTY4), Ndst3 (PTEMEL_R14566, A0A852MZE2)

Pathway: heparin biosynthesis (glycan metabolism) in Pteruthius melanotis.
